Pyruvate fermentation to lactate in Ignavigranum ruoffiae

Class: Fermentation. Proteins placed by automatic annotation (unreviewed entries).

Sub-pathway: (S)-lactate from pyruvate
Step 1 of 1: L-lactate dehydrogenase (EC 1.1.1.27). Genes: ldh (SAMN04488558_10370, A0A1H9BQ41)
  (S)-lactate + NAD(+) = pyruvate + NADH + H(+) [RHEA:23444]
